CTP biosynthesis via de novo pathway in Haloechinothrix alba

Class: Pyrimidine metabolism. Proteins placed by automatic annotation (unreviewed entries).

Sub-pathway: UDP from UMP (UMPK route)
Step 1 of 1: UMP kinase (EC 2.7.4.22). Genes: pyrH (SAMN06265360_11638, A0A238YN00)
  UMP + ATP = UDP + ADP [RHEA:24400]

Sub-pathway: CTP from UDP
Step 2 of 2: CTP synthase (glutamine hydrolyzing) (EC 6.3.4.2). Genes: pyrG (SAMN06265360_1264, A0A238ZUJ1)
  UTP + L-glutamine + ATP + H2O = CTP + L-glutamate + ADP + phosphate + 2 H(+) [RHEA:26426]
  UTP + NH4(+) + ATP = CTP + ADP + phosphate + 2 H(+) [RHEA:16597]
  L-glutamine + H2O = L-glutamate + NH4(+) [RHEA:15889]
